Lysine biosynthesis I

Organism: Eucalyptus grandis
Source: Plant Reactome R-EGR-1119273; GO: obsolete L-lysine biosynthetic process via diaminopimelate and N-succinyl-2-amino-6-ketopimelate (GO:0033359)

Inferred computationally, by protein orthology, from the curated rice pathway; names of forms and residue numbers follow that pathway's proteins.

Part of: Amino acid biosynthesis

Steps, following the curated links (steps without a link are placed after those that make their inputs):

Step 1. aspartate kinase
Reaction: L-Asp + ATP → L-aspartyl-4-phosphate + ADP
Takes place in: cytosol
Catalysed by: aspartate kinase, aspartate kinase activity (EC 2.7.2.4)
Where:
  L-Asp = L-aspartate(1-)
  L-aspartyl-4-phosphate = 4-phospho-L-aspartic acid
  aspartate kinase = any of LOC104419106, LOC104449803
Leads to: step 2
Leads on, in another pathway, to: aspartate-semialdehyde dehydrogenase plastidic (in Lysine biosynthesis VI)

Step 2. aspartate-semialdehyde dehydrogenase
Reaction: L-aspartyl-4-phosphate + NADPH + H+ → L-aspartate-semialdehyde + NADP+ + Pi
Takes place in: cytosol
Catalysed by: aspartate-semialdehyde dehydrogenase, aspartate-semialdehyde dehydrogenase (NADP+) activity (EC 1.2.1.11)
Where:
  L-aspartate-semialdehyde = L-aspartic 4-semialdehyde
  aspartate-semialdehyde dehydrogenase = any of LOC104418768, LOC104433627
Leads to: step 3
Leads on, in another pathway, to: homoserine dehydrogenase (in Homoserine biosynthesis)

Step 3. dihydrodipicolinate synthase
Reaction: L-aspartate-semialdehyde + PYR → L-2,3-dihydrodipicolinate + 2 H2O
Takes place in: cytosol
Catalysed by: Homologues of dihydrodipicolinate synthase (LOC_OS04G48540.1), 4-hydroxy-tetrahydrodipicolinate synthase activity (EC 4.3.3.7)
Where:
  PYR = pyruvate
  L-2,3-dihydrodipicolinate = (S)-2,3-dihydrodipicolinic acid
  Homologues of dihydrodipicolinate synthase (LOC_OS04G48540.1) = any of LOC104444339, LOC104442233, LOC104446282, EUGRSUZ_E01410
Leads to: step 4
Leads on, in another pathway, to: dihydrodipicolinate reductase plastidic (in Lysine biosynthesis VI)

Step 4. dihydrodipicolinate reductase
Reaction: L-2,3-dihydrodipicolinate + NAD(P)H + H+ → tetrahydrodipicolinate + NAD(P)+
Takes place in: cytosol
Catalysed by: dihydrodipicolinate reductase, 4-hydroxy-tetrahydrodipicolinate reductase activity (EC 1.17.1.8)
Where:
  NAD(P)H = any of NADH, NADPH
  tetrahydrodipicolinate = (S)-2,3,4,5-tetrahydrodipicolinate(2-)
  NAD(P)+ = any of NAD+, NADP+
  dihydrodipicolinate reductase = any of LOC104449058, LOC104418768, LOC104455535, Homologues of glyceraldehyde-3-phosphate dehydrogenase (LOC_OS04G40950.1), Homologues of glyceraldehyde-3-phosphate dehydrogenase (LOC_OS06G45590.1), Homologues of glyceraldehyde-3-phosphate dehydrogenase (LOC_OS08G03290.1)
  Homologues of glyceraldehyde-3-phosphate dehydrogenase (LOC_OS04G40950.1) = any of LOC104415712, LOC104417117, EUGRSUZ_J02292, LOC104422675, LOC104423920
  Homologues of glyceraldehyde-3-phosphate dehydrogenase (LOC_OS06G45590.1) = any of LOC104451034, LOC104414216
  Homologues of glyceraldehyde-3-phosphate dehydrogenase (LOC_OS08G03290.1) = any of LOC104415712, LOC104417117, EUGRSUZ_J02292, LOC104422675, LOC104423920
Leads on, in another pathway, to: diaminopimelate aminotransferase plastidic (in Lysine biosynthesis VI)

Step 5. diaminopimelate decarboxylase
Reaction: meso-diaminopimelate → CO2 + L-Lys
Takes place in: cytosol
Catalysed by: LOC104453314, diaminopimelate decarboxylase activity (EC 4.1.1.20)
Where:
  meso-diaminopimelate = meso-2,6-diaminopimelic acid
  L-Lys = L-lysinium(1+)

Members (18): EUGRSUZ_E01410, EUGRSUZ_J02292, LOC104414216, LOC104415712, LOC104417117, LOC104418768, LOC104419106, LOC104422675, LOC104423920, LOC104433627, LOC104442233, LOC104444339, LOC104446282, LOC104449058, LOC104449803, LOC104451034, LOC104453314, LOC104455535